A KEGG organism pathway
Organism: Conexivisphaera calida (Prokaryotes > Archaea > Nitrososphaerota > Conexivisphaera)
Genes are placed on KEGG's reference pathway by orthology. The organism may not use every step.

Reactions:
  Propanoyl-CoA <=> Propenoyl-CoA. Electron-transferring flavoprotein + Propanoyl-CoA <=> Reduced electron-transferring flavoprotein + Propenoyl-CoA (R04432, EC 1.3.8.1). Catalysed by butyryl-CoA dehydrogenase: NAS2_0089.
  beta-Alanine <=> 3-Oxopropanoate. beta-Alanine + 2-Oxoglutarate <=> 3-Oxopropanoate + L-Glutamate (R00908, EC 2.6.1.19). Catalysed by 4-aminobutyrate aminotransferase: NAS2_0797.

Compounds on the reference map, across all species:
Acetyl-CoA; L-Aspartate; Malonyl-CoA; beta-Alanine; Propanoyl-CoA; Uracil; L-Histidine; 3-Oxopropanoate; Spermidine; 4-Aminobutanoate; Malonate; Carnosine; 5,6-Dihydrouracil; 4-Aminobutyraldehyde; Spermine; Propynoate; Pantothenate; Propenoyl-CoA; 1,3-Diaminopropane; 3-Hydroxypropanoate; N-Acetyl-beta-alanine; beta-Alanyl-N(pi)-methyl-L-histidine; beta-Alanyl-CoA; 3-Ureidopropionate; D-4'-Phosphopantothenate; Quinolinate; beta-Alanyl-L-arginine; beta-Alanyl-L-lysine; 3-Aminopropanal; 3-Hydroxypropionyl-CoA; beta-Nitropropanoate; 3-Aminopropiononitrile

This pathway is beta-Alanine metabolism - Conexivisphaera calida.
KEGG pathway ccai00410
Class: Metabolism > Metabolism of other amino acids

Related pathways:
  Fatty acid biosynthesis; Pyrimidine metabolism; Alanine, aspartate and glutamate metabolism; Arginine and proline metabolism; Cyanoamino acid metabolism; Propanoate metabolism; Pantothenate and CoA biosynthesis
